L-valine biosynthesis in Stieleria marina

Class: Amino-acid biosynthesis. Proteins placed by automatic annotation (unreviewed entries).

Sub-pathway: L-valine from pyruvate
Step 1 of 4: acetolactate synthase (EC 2.2.1.6). Genes: ilvG (K239x_09830, A0A517NPK2), ilvH (K239x_50200, A0A517P0V8)
  2 pyruvate + H(+) = (2S)-2-acetolactate + CO2 [RHEA:25249]
Step 2 of 4: ketol-acid reductoisomerase (NADP(+)) (EC 1.1.1.86); ketol-acid reductoisomerase [NAD(P)(+)] (EC 1.1.1.383). Genes: ilvC (K239x_50190, A0A517P0W1)
  (2R)-2,3-dihydroxy-3-methylbutanoate + NADP(+) = (2S)-2-acetolactate + NADPH + H(+) [RHEA:22068]
  (2R,3R)-2,3-dihydroxy-3-methylpentanoate + NADP(+) = (S)-2-ethyl-2-hydroxy-3-oxobutanoate + NADPH + H(+) [RHEA:13493]
Step 3 of 4: dihydroxy-acid dehydratase (EC 4.2.1.9). Genes: ilvD_1 (K239x_04290, A0A517NN01)
  (2R,3R)-2,3-dihydroxy-3-methylpentanoate = (S)-3-methyl-2-oxopentanoate + H2O [RHEA:27694]
  (2R)-2,3-dihydroxy-3-methylbutanoate = 3-methyl-2-oxobutanoate + H2O [RHEA:24809]
